Organism: Pseudodesulfovibrio hydrargyri. Proteins placed by automatic annotation (unreviewed entries).

Sub-pathway: FAD from FMN
Step 1 of 1: FAD synthase (EC 2.7.7.2); riboflavin kinase (EC 2.7.1.26). Genes: ribF (BerOc1_02879, A0A1J5N7Z6)
  FMN + ATP + H(+) = FAD + diphosphate [RHEA:17237]
  riboflavin + ATP = FMN + ADP + H(+) [RHEA:14357]

Pathway: FAD biosynthesis (cofactor biosynthesis) in Pseudodesulfovibrio hydrargyri.
